Gluconeogenesis in Allobosea thiooxidans

Class: Carbohydrate biosynthesis. Proteins placed by automatic annotation (unreviewed entries).

Member: triose-phosphate isomerase (EC 5.3.1.1). Genes: tpiA (ARD30_02120, A0A0Q3KPQ9)
  D-glyceraldehyde 3-phosphate = dihydroxyacetone phosphate [RHEA:18585]
Member: phosphoenolpyruvate carboxykinase (ATP) (EC 4.1.1.49). Genes: pckA (ARD30_06820, A0A0Q3KW15)
  oxaloacetate + ATP = phosphoenolpyruvate + ADP + CO2 [RHEA:18617]
